Organism: Gammaproteobacteria bacterium LSUCC0057. Proteins placed by automatic annotation (unreviewed entries).

Sub-pathway: 7,8-dihydroneopterin triphosphate from GTP
Step 1 of 1: GTP cyclohydrolase I (EC 3.5.4.16). Genes: folE (E3W66_07080, A0A4Y8UH44)
  GTP + H2O = 7,8-dihydroneopterin 3'-triphosphate + formate + H(+) [RHEA:17473]

Pathway: 7,8-dihydroneopterin triphosphate biosynthesis (cofactor biosynthesis) in Gammaproteobacteria bacterium LSUCC0057.
